Transport, Inner Membrane in Nocardioides terrae CGMCC 1 7056
Subsystem of EMBL GEMs Nocardioides terrae CGMCC 1 7056, a genome-scale metabolic model of Nocardioides terrae CGMCC 1 7056. It holds 85 reactions and 52 genes.
The model file names no subsystems; reactions are grouped by the subsystem or pathway that their identifiers have in BiGG, VMH, KEGG or MetaCyc, so a group may be only a fragment of its pathway.

reaction | equation | compartment | EC | gene rule | PMID
2AGPA120tipp: 2-Acyl-sn-glycero-3-phosphatidate (n-C12:0) transporter via facilitated diffusion (periplasm) | 2-dodecanoyl-sn-glycerol 3-phosphate [periplasm] → 2-dodecanoyl-sn-glycerol 3-phosphate [cytosol] | several | - | - | -
2AGPE120tipp: 2-Acyl-sn-glycero-3-phosphoethanolamine (n-C12:0) transporter via facilitated diffusion (periplasm) | 2-Acyl-sn-glycero-3-phosphoethanolamine (n-C12:0) [periplasm] → 2-Acyl-sn-glycero-3-phosphoethanolamine (n-C12:0) [cytosol] | several | - | - | -
2AGPE140tipp: 2-Acyl-sn-glycero-3-phosphoethanolamine (n-C14:0) transporter via facilitated diffusion (periplasm) | 2-Acyl-sn-glycero-3-phosphoethanolamine (n-C14:0) [periplasm] → 2-Acyl-sn-glycero-3-phosphoethanolamine (n-C14:0) [cytosol] | several | - | - | -
2AGPE141tipp: 2-Acyl-sn-glycero-3-phosphoethanolamine (n-C14:1) transporter via facilitated diffusion (periplasm) | 2-Acyl-sn-glycero-3-phosphoethanolamine (n-C14:1) [periplasm] → 2-Acyl-sn-glycero-3-phosphoethanolamine (n-C14:1) [cytosol] | several | - | - | -
2AGPE160tipp: 2-Acyl-sn-glycero-3-phosphoethanolamine (n-C16:0) transporter via facilitated diffusion (periplasm) | 2-Acyl-sn-glycero-3-phosphoethanolamine (n-C16:0) [periplasm] → 2-Acyl-sn-glycero-3-phosphoethanolamine (n-C16:0) [cytosol] | several | - | - | -
2AGPE161tipp: 2-Acyl-sn-glycero-3-phosphoethanolamine (n-C16:1) transporter via facilitated diffusion (periplasm) | 2-Acyl-sn-glycero-3-phosphoethanolamine (n-C16:1) [periplasm] → 2-Acyl-sn-glycero-3-phosphoethanolamine (n-C16:1) [cytosol] | several | - | - | -
2AGPE180tipp: 2-Acyl-sn-glycero-3-phosphoethanolamine (n-C18:0) transporter via facilitated diffusion (periplasm) | 2-Acyl-sn-glycero-3-phosphoethanolamine (n-C18:0) [periplasm] → 2-Acyl-sn-glycero-3-phosphoethanolamine (n-C18:0) [cytosol] | several | - | - | -
2AGPE181tipp: 2-Acyl-sn-glycero-3-phosphoethanolamine (n-C18:1) transporter via facilitated diffusion (periplasm) | 2-Acyl-sn-glycero-3-phosphoethanolamine (n-C18:1) [periplasm] → 2-Acyl-sn-glycero-3-phosphoethanolamine (n-C18:1) [cytosol] | several | - | - | -
2AGPG141tipp: 2-Acyl-sn-glycero-3-phosphoglycerol (n-C14:1) transporter via facilitated diffusion (periplasm) | 2-Acyl-sn-glycero-3-phosphoglycerol (n-C14:1) [periplasm] → 2-Acyl-sn-glycero-3-phosphoglycerol (n-C14:1) [cytosol] | several | - | - | -
2AGPG160tipp: 2-Acyl-sn-glycero-3-phosphoglycerol (n-C16:0) transporter via facilitated diffusion (periplasm) | 2-Acyl-sn-glycero-3-phosphoglycerol (n-C16:0) [periplasm] → 2-Acyl-sn-glycero-3-phosphoglycerol (n-C16:0) [cytosol] | several | - | - | -
2DHGLCNkt_tpp: 2DHGLCNkt tpp | H+ [periplasm] + 2-Dehydro-D-gluconate [periplasm] → H+ [cytosol] + 2-Dehydro-D-gluconate [cytosol] | several | - | - | -
3_4DHBZ1t_pp: 3,4DHBZ1t LPAREN pp RPAREN | H+ [periplasm] + 3,4-Dihydroxybenzoate [periplasm] ⇌ H+ [cytosol] + 3,4-Dihydroxybenzoate [cytosol] | several | - | WP_091119041.1 | -
4HOXPACt2pp: 4 hydroxyphenylacetate transport in via proton symport periplasm | H+ [periplasm] + 4-Hydroxyphenylacetate [periplasm] → H+ [cytosol] + 4-Hydroxyphenylacetate [cytosol] | several | - | WP_091123309.1 | -
ADEt2rpp: Adenine transport via proton symport (reversible) (periplasm) | Adenine [periplasm] + H+ [periplasm] ⇌ Adenine [cytosol] + H+ [cytosol] | several | - | WP_091123772.1 | -
ALAALAabcpp: D-alanyl-D-alanine (DalaDala) transport via ABC system (periplasm) | ATP [cytosol] + H2O [cytosol] + D-Alanyl-D-alanine [periplasm] → ADP [cytosol] + D-Alanyl-D-alanine [cytosol] + H+ [cytosol] + Phosphate [cytosol] | several | - | WP_091124102.1 and WP_091124106.1 and WP_091124108.1 and WP_091124109.1 and WP_091126267.1 | -
ARGt3pp: L-arginine transport out via proton antiport (cytoplasm to periplasm) | L-Arginine [cytosol] + H+ [periplasm] → H+ [cytosol] + L-Arginine [periplasm] | several | - | WP_091124915.1 | -
BTOHt2rpp: Butanol transport via proton symport (periplasm) | H+ [periplasm] + Butanol [periplasm] ⇌ H+ [cytosol] + Butanol [cytosol] | several | - | - | -
CATECHOLtpp: Catechol transport via diffusion   periplasm | Catechol [periplasm] ⇌ Catechol [cytosol] | several | - | - | -
CGLYabcpp: L-Cysteinylglycine (Cys-Gly) transport via ABC system (periplasm) | ATP [cytosol] + H2O [cytosol] + Cys-Gly [periplasm] → ADP [cytosol] + Cys-Gly [cytosol] + H+ [cytosol] + Phosphate [cytosol] | several | - | WP_091124102.1 and WP_091124106.1 and WP_091124108.1 and WP_091124109.1 and WP_091126267.1 | -
CO2tpp: CO2 transporter via diffusion (periplasm) | CO2 [periplasm] ⇌ CO2 [cytosol] | several | - | none (spontaneous) | -
CUabcpp: Copper transport via ABC system (periplasm) | ATP [cytosol] + H2O [cytosol] + Cu2+ [periplasm] → ADP [cytosol] + Cu2+ [cytosol] + H+ [cytosol] + Phosphate [cytosol] | several | 3.6.3.4 | WP_091118859.1 and WP_091118860.1 and WP_091118862.1 | -
CYTDt2pp: Cytidine transport in via proton symport (periplasm) | Cytidine [periplasm] + H+ [periplasm] ⇌ Cytidine [cytosol] + H+ [cytosol] | several | - | - | -
FRUptspp: D-fructose transport via PEP:Pyr PTS (periplasm) | Phosphoenolpyruvate [cytosol] + D-Fructose [periplasm] → D-Fructose 1-phosphate [cytosol] + Pyruvate [cytosol] | several | - | - | -
G3PGabcpp: Sn-glycerol-3-phosphoglycerol transport via ABC system (periplasm) | ATP [cytosol] + H2O [cytosol] + Glycerophosphoglycerol [periplasm] → ADP [cytosol] + Glycerophosphoglycerol [cytosol] + H+ [cytosol] + Phosphate [cytosol] | several | - | - | -
GALCTNLt2pp: L-galactonate transport via proton symport (periplasm) | L-Galactonate [periplasm] + H+ [periplasm] → L-Galactonate [cytosol] + H+ [cytosol] | several | - | WP_091126558.1 | -
GALt2pp: D-galactose transport in via proton symport (periplasm) | D-Galactose [periplasm] + H+ [periplasm] → D-Galactose [cytosol] + H+ [cytosol] | several | - | WP_091120395.1 | -
GALTptspp: Galactitol transport via PEP:Pyr PTS (periplasm) | Phosphoenolpyruvate [cytosol] + Galactitol [periplasm] → Galactitol 1-phosphate [cytosol] + Pyruvate [cytosol] | several | - | - | -
GLCabcpp: D-glucose transport via ABC system (periplasm) | ATP [cytosol] + H2O [cytosol] + D-Glucose [periplasm] → ADP [cytosol] + D-Glucose [cytosol] + H+ [cytosol] + Phosphate [cytosol] | several | 3.6.3.17 | WP_091120613.1 and WP_091120836.1 and WP_091124505.1 and WP_091124528.1 | -
GLCNt2rpp: D-gluconate transport via proton symport, reversible (periplasm) | D-Gluconate [periplasm] + H+ [periplasm] ⇌ D-Gluconate [cytosol] + H+ [cytosol] | several | - | WP_091119107.1 | -
GLCt2pp: D-glucose transport in via proton symport (periplasm) | D-Glucose [periplasm] + H+ [periplasm] → D-Glucose [cytosol] + H+ [cytosol] | several | - | WP_091120395.1 | -
GLYC3Pt6pp: Glycerol-3-phosphate : phosphate antiporter (periplasm) | Phosphate [cytosol] + Glycerol 3-phosphate [periplasm] → Glycerol 3-phosphate [cytosol] + Phosphate [periplasm] | several | - | - | -
GLYCtpp: Glycerol transport via channel (periplasm) | Glycerol [cytosol] ⇌ Glycerol [periplasm] | several | - | none (spontaneous) | -
GSNt2pp: Guanosine transport in via proton symport (periplasm) | Guanosine [periplasm] + H+ [periplasm] → Guanosine [cytosol] + H+ [cytosol] | several | - | - | -
H2Otpp: H2O transport via diffusion (periplasm) | H2O [periplasm] ⇌ H2O [cytosol] | several | - | WP_091124946.1 (can also be spontaneous) | -
H2tpp: Hydrogen transport diffusion (periplasm) | H2 [periplasm] ⇌ H2 [cytosol] | several | - | none (spontaneous) | -
HEXt2rpp: Hexanoate transport via proton symport, reversible (periplasm) | H+ [periplasm] + Hexanoate (n-C6:0) [periplasm] ⇌ H+ [cytosol] + Hexanoate (n-C6:0) [cytosol] | several | - | - | -
HISt2rpp: L-histidine reversible transport via proton symport (periplasm) | H+ [periplasm] + L-Histidine [periplasm] ⇌ H+ [cytosol] + L-Histidine [cytosol] | several | - | WP_091126279.1 | -
ILEabcpp: L-isoleucine transport via ABC system (periplasm) | ATP [cytosol] + H2O [cytosol] + L-Isoleucine [periplasm] → ADP [cytosol] + H+ [cytosol] + L-Isoleucine [cytosol] + Phosphate [cytosol] | several | - | WP_091121121.1 and WP_091121123.1 and WP_091121932.1 and WP_091124851.1 and WP_091125031.1 | -
INOSTt4pp: Na+/myo-inositol symporter (periplasm) | Myo-Inositol [periplasm] + Sodium [periplasm] → Myo-Inositol [cytosol] + Sodium [cytosol] | several | - | WP_091120467.1 | -
LCTSt3ipp: Lactose transport via proton aniport (periplasm) | Lactose [cytosol] + H+ [periplasm] → H+ [cytosol] + Lactose [periplasm] | several | - | WP_091126608.1 | -
LEUabcpp: L-leucine transport via ABC system (periplasm) | ATP [cytosol] + H2O [cytosol] + L-Leucine [periplasm] → ADP [cytosol] + H+ [cytosol] + L-Leucine [cytosol] + Phosphate [cytosol] | several | - | (WP_091120685.1 and WP_091121121.1 and WP_091121123.1 and WP_091121129.1 and WP_091121131.1) or (WP_091121121.1 and WP_091121123.1 and WP_091121932.1 and WP_091124851.1 and WP_091125031.1) | -
LYSt3pp: L-lysine transport out via proton antiport (cytoplasm to periplasm) | L-Lysine [cytosol] + H+ [periplasm] → H+ [cytosol] + L-Lysine [periplasm] | several | - | WP_091120796.1 or WP_091124915.1 | -
PA120abcpp: Phosphatidate transport via ABC system (n-C12:0, periplasm) | ATP [cytosol] + H2O [cytosol] + 1,2-didodecanoyl-sn-glycerol 3-phosphate [cytosol] → ADP [cytosol] + H+ [cytosol] + Phosphate [cytosol] + 1,2-didodecanoyl-sn-glycerol 3-phosphate [periplasm] | several | - | WP_091123600.1 or WP_091124237.1 | -
PA161abcpp: Phosphatidate transport via ABC system (n-C16:1, periplasm) | ATP [cytosol] + H2O [cytosol] + 1,2-dihexadec-9-enoyl-sn-glycerol 3-phosphate [cytosol] → ADP [cytosol] + H+ [cytosol] + Phosphate [cytosol] + 1,2-dihexadec-9-enoyl-sn-glycerol 3-phosphate [periplasm] | several | - | WP_091123600.1 or WP_091124237.1 | -
PA180abcpp: Phosphatidate transport via ABC system (n-C18:0, periplasm) | ATP [cytosol] + H2O [cytosol] + 1,2-dioctadecanoyl-sn-glycerol 3-phosphate [cytosol] → ADP [cytosol] + H+ [cytosol] + Phosphate [cytosol] + 1,2-dioctadecanoyl-sn-glycerol 3-phosphate [periplasm] | several | - | WP_091123600.1 or WP_091124237.1 | -
PA181abcpp: Phosphatidate transport via ABC system (n-C18:1, periplasm) | ATP [cytosol] + H2O [cytosol] + 1,2-dioctadec-11-enoyl-sn-glycerol 3-phosphate [cytosol] → ADP [cytosol] + H+ [cytosol] + Phosphate [cytosol] + 1,2-dioctadec-11-enoyl-sn-glycerol 3-phosphate [periplasm] | several | - | WP_091123600.1 or WP_091124237.1 | -
PACALDt2rpp: Phenylacetaldehyde reversible transport via proton symport (periplasm) | H+ [periplasm] + Phenylacetaldehyde [periplasm] ⇌ H+ [cytosol] + Phenylacetaldehyde [cytosol] | several | - | - | -
PE120abcpp: Phosphatidylethanolamine transport via ABC system (n-C12:0, periplasm) | ATP [cytosol] + H2O [cytosol] + Phosphatidylethanolamine (didodecanoyl, n-C12:0) [cytosol] → ADP [cytosol] + H+ [cytosol] + Phosphate [cytosol] + Phosphatidylethanolamine (didodecanoyl, n-C12:0) [periplasm] | several | - | WP_091123600.1 or WP_091124237.1 or WP_091125047.1 | -
PE140abcpp: Phosphatidylethanolamine transport via ABC system (n-C14:0, periplasm) | ATP [cytosol] + H2O [cytosol] + Phosphatidylethanolamine (ditetradecanoyl, n-C14:0) [cytosol] → ADP [cytosol] + H+ [cytosol] + Phosphate [cytosol] + Phosphatidylethanolamine (ditetradecanoyl, n-C14:0) [periplasm] | several | - | WP_091123600.1 or WP_091124237.1 | -
PE141abcpp: Phosphatidylethanolamine transport via ABC system (n-C14:1, periplasm) | ATP [cytosol] + H2O [cytosol] + Phosphatidylethanolamine (ditetradec-7-enoyl, n-C14:1) [cytosol] → ADP [cytosol] + H+ [cytosol] + Phosphate [cytosol] + Phosphatidylethanolamine (ditetradec-7-enoyl, n-C14:1) [periplasm] | several | - | WP_091123600.1 or WP_091124237.1 | -
PE160abcpp: Phosphatidylethanolamine transport via ABC system (n-C16:0, periplasm) | ATP [cytosol] + H2O [cytosol] + Phosphatidylethanolamine (dihexadecanoyl, n-C16:0) [cytosol] → ADP [cytosol] + H+ [cytosol] + Phosphate [cytosol] + Phosphatidylethanolamine (dihexadecanoyl, n-C16:0) [periplasm] | several | - | WP_091123600.1 or WP_091124237.1 or WP_091125047.1 | -
PE161abcpp: Phosphatidylethanolamine transport via ABC system (n-C16:1, periplasm) | ATP [cytosol] + H2O [cytosol] + Phosphatidylethanolamine (dihexadec-9enoyl, n-C16:1) [cytosol] → ADP [cytosol] + H+ [cytosol] + Phosphate [cytosol] + Phosphatidylethanolamine (dihexadec-9enoyl, n-C16:1) [periplasm] | several | - | WP_091123600.1 or WP_091124237.1 or WP_091125047.1 | -
PE180abcpp: Phosphatidylethanolamine transport via ABC system (n-C18:0, periplasm) | ATP [cytosol] + H2O [cytosol] + Phosphatidylethanolamine (dioctadecanoyl, n-C18:0) [cytosol] → ADP [cytosol] + H+ [cytosol] + Phosphate [cytosol] + Phosphatidylethanolamine (dioctadecanoyl, n-C18:0) [periplasm] | several | - | WP_091123600.1 or WP_091124237.1 or WP_091125047.1 | -
PE181abcpp: Phosphatidylethanolamine transport via ABC system (n-C18:1, periplasm) | ATP [cytosol] + H2O [cytosol] + Phosphatidylethanolamine (dioctadec-11-enoyl, n-C18:1) [cytosol] → ADP [cytosol] + H+ [cytosol] + Phosphate [cytosol] + Phosphatidylethanolamine (dioctadec-11-enoyl, n-C18:1) [periplasm] | several | - | WP_091123600.1 or WP_091124237.1 or WP_091125047.1 | -
PG141abcpp: Phosphatidylglycerol transport via ABC system (n-C14:1, periplasm) | ATP [cytosol] + H2O [cytosol] + Phosphatidylglycerol (ditetradec-7-enoyl, n-C14:1) [cytosol] → ADP [cytosol] + H+ [cytosol] + Phosphate [cytosol] + Phosphatidylglycerol (ditetradec-7-enoyl, n-C14:1) [periplasm] | several | - | WP_091123600.1 or WP_091124237.1 | -
PG160abcpp: Phosphatidylglycerol transport via ABC system (n-C16:0, periplasm) | ATP [cytosol] + H2O [cytosol] + Phosphatidylglycerol (dihexadecanoyl, n-C16:0) [cytosol] → ADP [cytosol] + H+ [cytosol] + Phosphate [cytosol] + Phosphatidylglycerol (dihexadecanoyl, n-C16:0) [periplasm] | several | - | WP_091123600.1 or WP_091124237.1 | -
PGP160abcpp: Phosphatidylglycerophosphate transport via ABC system (n-C16:0, periplasm) | ATP [cytosol] + H2O [cytosol] + Phosphatidylglycerophosphate (dihexadecanoyl, n-C16:0) [cytosol] → ADP [cytosol] + H+ [cytosol] + Phosphate [cytosol] + Phosphatidylglycerophosphate (dihexadecanoyl, n-C16:0) [periplasm] | several | - | WP_091123600.1 or WP_091124237.1 or WP_091125047.1 | -
PHEMEabcpp: Protoheme transport via ABC system (periplasm) | ATP [cytosol] + H2O [cytosol] + Protoheme [cytosol] → ADP [cytosol] + H+ [cytosol] + Phosphate [cytosol] + Protoheme [periplasm] | several | 3.6.3.41 | - | -
PHEt2rpp: L-phenylalanine reversible transport via proton symport (periplasm) | H+ [periplasm] + L-Phenylalanine [periplasm] ⇌ H+ [cytosol] + L-Phenylalanine [cytosol] | several | - | WP_091126279.1 | -
PPA_1pp: Inorganic diphosphatase (one proton translocation) (periplasm) | H2O [cytosol] + Diphosphate [cytosol] → 2 Phosphate [cytosol] + H+ [periplasm] | several | 3.6.1.1 | WP_091121885.1 | -
PROGLYabcpp: L-Prolinylglycine (Pro-Gly) transport via ABC system (periplasm) | ATP [cytosol] + H2O [cytosol] + L-Prolinylglycine [periplasm] → ADP [cytosol] + H+ [cytosol] + Phosphate [cytosol] + L-Prolinylglycine [cytosol] | several | - | WP_091124102.1 and WP_091124106.1 and WP_091124108.1 and WP_091124109.1 and WP_091126267.1 | -
PTRCabcpp: Putrescine transport via ABC system (periplasm) | ATP [cytosol] + H2O [cytosol] + Putrescine [periplasm] → ADP [cytosol] + H+ [cytosol] + Phosphate [cytosol] + Putrescine [cytosol] | several | 3.6.3.31 | WP_091121485.1 or (WP_091121481.1 and WP_091121484.1 and WP_091121485.1 and WP_091121488.1) | -
RIBabcpp: D-ribose transport via ABC system (periplasm) | ATP [cytosol] + H2O [cytosol] + D-Ribose [periplasm] → ADP [cytosol] + H+ [cytosol] + Phosphate [cytosol] + D-Ribose [cytosol] | several | 3.6.3.17 | WP_091122845.1 | -
SALCHS4abcpp: Salmochelin S4 transport via ABC system periplasm | ATP [cytosol] + H2O [cytosol] + Salmochelin-S4 [cytosol] → ADP [cytosol] + H+ [cytosol] + Phosphate [cytosol] + Salmochelin-S4 [periplasm] | several | - | WP_091121159.1 | -
TARTt2_3pp: D-tartrate transport via proton symport (3 H) (periplasm) | 3 H+ [periplasm] + D-tartrate [periplasm] → 3 H+ [cytosol] + D-tartrate [cytosol] | several | - | - | -
THRt2pp: L-threonine efflux transport via proton antiport (periplasm) | L-Threonine [cytosol] + H+ [periplasm] → H+ [cytosol] + L-Threonine [periplasm] | several | - | WP_091123032.1 | -
TOLtpp: Toluene transport via diffusion | Toluene [periplasm] ⇌ Toluene [cytosol] | several | - | - | -
TRPt2rpp: L-tryptophan reversible transport via proton symport (periplasm) | H+ [periplasm] + L-Tryptophan [periplasm] ⇌ H+ [cytosol] + L-Tryptophan [cytosol] | several | - | WP_091126279.1 | -
TYRt2rpp: L-tyrosine reversible transport via proton symport (periplasm) | H+ [periplasm] + L-Tyrosine [periplasm] ⇌ H+ [cytosol] + L-Tyrosine [cytosol] | several | - | WP_091126279.1 | -
UHBZ1t_pp: UHBZ1t LPAREN pp RPAREN | H+ [periplasm] + 4-Hydroxybenzoate [periplasm] ⇌ 4-Hydroxybenzoate [cytosol] + H+ [cytosol] | several | - | WP_091119041.1 | -
URAt2pp: Uracil transport in via proton symport (periplasm) | H+ [periplasm] + Uracil [periplasm] → H+ [cytosol] + Uracil [cytosol] | several | - | WP_091119306.1 | -
VALabcpp: L-valine transport via ABC system (periplasm) | ATP [cytosol] + H2O [cytosol] + L-Valine [periplasm] → ADP [cytosol] + H+ [cytosol] + Phosphate [cytosol] + L-Valine [cytosol] | several | - | WP_091121121.1 and WP_091121123.1 and WP_091121932.1 and WP_091124851.1 and WP_091125031.1 | -
VANKpp: Vanillateproton symport transport | H+ [periplasm] + Vanillate [periplasm] ⇌ H+ [cytosol] + Vanillate [cytosol] | several | - | - | -
ARBt2rpp: L-arabinose transport via proton symport (periplasm) | L-Arabinose [periplasm] + H+ [periplasm] ⇌ L-Arabinose [cytosol] + H+ [cytosol] | several | - | WP_091125478.1 or WP_091126575.1 | -
ARBt3ipp: L-arabinose transport via proton antiport (periplasm) | L-Arabinose [cytosol] + H+ [periplasm] → H+ [cytosol] + L-Arabinose [periplasm] | several | - | WP_091126608.1 | -
ASO4rt2rpp: Arsenate reversible transport via symport (periplasm) | H+ [periplasm] + Arsenate [periplasm] ⇌ Arsenate [cytosol] + H+ [cytosol] | several | - | WP_091120305.1 | -
ASO4t4pp: Arsenate transporter via sodium antiport (periplasm) | Arsenate [cytosol] + Sodium [periplasm] → Sodium [cytosol] + Arsenate [periplasm] | several | - | - | -
CYSabcpp: L-cysteine uptake via ABC system (periplasm) | ATP [cytosol] + H2O [cytosol] + L-Cysteine [periplasm] → ADP [cytosol] + L-Cysteine [cytosol] + H+ [cytosol] + Phosphate [cytosol] | several | 3.6.3.21 | - | -
CYStpp: L-cysteine export via facilitated transport | L-Cysteine [cytosol] → L-Cysteine [periplasm] | several | - | WP_091119012.1 | -
DARBt2rpp: D-arabinose transport via proton symport (periplasm) | H+ [periplasm] + D Arabinose [periplasm] → H+ [cytosol] + D Arabinose [cytosol] | several | - | WP_091125478.1 | -
DARBt3ipp: D-arabinose transport via proton antiport (periplasm) | H+ [periplasm] + D Arabinose [cytosol] → H+ [cytosol] + D Arabinose [periplasm] | several | - | WP_091122822.1 or WP_091126608.1 | -
GTHRDabc2pp: Glutathione export via ABC system (cytoplasm to periplasm) | ATP [cytosol] + Reduced glutathione [cytosol] + H2O [cytosol] → ADP [cytosol] + H+ [cytosol] + Phosphate [cytosol] + Reduced glutathione [periplasm] | several | - | - | -
GTHRDabcpp: Reduced glutathione via ABC system (periplasm) | ATP [cytosol] + H2O [cytosol] + Reduced glutathione [periplasm] → ADP [cytosol] + Reduced glutathione [cytosol] + H+ [cytosol] + Phosphate [cytosol] | several | - | WP_091124102.1 and WP_091124106.1 and WP_091126414.1 and WP_091126612.1 | -
MELIBt2pp: Melibiose transport in via symport (periplasm) | H+ [periplasm] + Melibiose [periplasm] → H+ [cytosol] + Melibiose [cytosol] | several | - | WP_091120030.1 | -
MELIBt3ipp: Melibiose transport in via antiport (periplasm) | Melibiose [cytosol] + H+ [periplasm] → H+ [cytosol] + Melibiose [periplasm] | several | - | WP_091126608.1 | -